# Polycomb repressive complex - Oreochromis niloticus (Nile tilapia)
KEGG pathway onl03083
Organism: Oreochromis niloticus (Nile tilapia) (Eukaryotes > Animals > Fishes > other Teleostei)
Projected from a reference pathway through KEGG orthologs, so not all of it need apply to this organism.
Class: Genetic Information Processing > Chromosome

Genes
* skp1 (100697275): S-phase kinase-associated protein 1 [K03094]
* csnk2b (100704427): casein kinase II subunit beta [K03115]
* 100710962: casein kinase II subunit beta [K03115]
* ep300a (100698988): histone acetyltransferase p300 isoform X1 [K04498; EC 2.3.1.48]
* ep300b (100700725): histone acetyltransferase p300 isoform X1 [K04498; EC 2.3.1.48]
* crebbpb (100703632): LOW QUALITY PROTEIN: CREB-binding protein [K04498; EC 2.3.1.48]
* crebbpa (100709989): CREB-binding protein isoform X1 [K04498; EC 2.3.1.48]
* tfdp1a (100703369): transcription factor Dp-1 [K04683]
* hdac1 (100691799): probable histone deacetylase 1-B [K06067; EC 3.5.1.98]
* hdac2 (100697280): histone deacetylase 2 isoform X1 [K06067; EC 3.5.1.98]
* 100711924: probable histone deacetylase 1-B isoform X1 [K06067; EC 3.5.1.98]
* 100692968: ubiquitin-conjugating enzyme E2 D2 [K06689; EC 2.3.2.23]
* ube2d2l (100694779): ubiquitin-conjugating enzyme E2 2 isoform X2 [K06689; EC 2.3.2.23]
* ube2d2 (100695155): ubiquitin-conjugating enzyme E2 D2 isoform X1 [K06689; EC 2.3.2.23]
* ube2d4 (100695653): ubiquitin-conjugating enzyme E2 D4 [K06689; EC 2.3.2.23]
* 100701787: ubiquitin-conjugating enzyme E2 D4 [K06689; EC 2.3.2.23]
* ube2d1b (109194230): ubiquitin-conjugating enzyme E2 D4 [K06689; EC 2.3.2.23]
* bap1 (100695869): ubiquitin carboxyl-terminal hydrolase BAP1 isoform X1 [K08588; EC 3.4.19.12]
* yy1b (100706360): transcriptional repressor protein YY1 isoform X1 [K09201]
* ogt.1 (100697871): UDP-N-acetylglucosamine--peptide N-acetylglucosaminyltransferase 110 kDa subunit isoform X2 [K09667; EC 2.4.1.255]
* kdm2bb (100691565): lysine-specific demethylase 2B isoform X3 [K10276; EC 1.14.11.27]
* kdm2ba (100692165): lysine-specific demethylase 2B isoform X1 [K10276; EC 1.14.11.27]
* kdm2ab (100695561): lysine-specific demethylase 2A isoform X1 [K10276; EC 1.14.11.27]
* kdm2aa (100701413): lysine-specific demethylase 2A isoform X3 [K10276; EC 1.14.11.27]
* 100700616: E3 ubiquitin-protein ligase RING2-A isoform X1 [K10695; EC 2.3.2.27]
* rnf2 (100702687): E3 ubiquitin-protein ligase RING2 [K10695; EC 2.3.2.27]
* 100711479: histone-binding protein RBBP4 [K10752]
* ezh2 (100702594): histone-lysine N-methyltransferase EZH2 isoform X2 [K11430; EC 2.1.1.356]
* 100692384: E3 SUMO-protein ligase CBX4 [K11452; EC 2.3.2.-]
* cbx4 (100712470): E3 SUMO-protein ligase CBX4 [K11452; EC 2.3.2.-]
* cbx6a (102077022): chromobox protein 6 [K11453]
* cbx7a (100700457): chromobox protein 7 [K11454]
* cbx7b (102076083): chromobox protein 7 [K11454]
* cbx8b (100712202): chromobox protein 8 [K11455]
* phc1 (100702739): polyhomeotic-like protein 1 [K11456]
* 100707304: polyhomeotic-like protein 1 [K11456]
* phc3b (100701790): polyhomeotic-like protein 3 [K11458]
* phc3a (102080682): polyhomeotic-like protein 3 [K11458]
* bmi1a (100711735): polycomb group RING finger protein 4 [K11459]
* pcgf2 (100707092): polycomb group RING finger protein 2 [K11460]
* scmh1 (100701024): polycomb protein SCMH1 [K11461]
* eed (100706254): polycomb protein EED [K11462]
* suz12b (100692988): polycomb protein SUZ12 [K11463]
* 100701898: polycomb protein SUZ12 [K11463]
* phf1 (100699818): PHD finger protein 1 [K11467]
* yaf2 (100701658): YY1-associated factor 2 [K11468]
* rybpb (100712268): RING1 and YY1-binding protein [K11469]
* pcgf6 (100702562): polycomb group RING finger protein 6 [K11470]
* asxl2 (100697408): putative Polycomb group protein ASXL2 isoform X1 [K11471]
* jarid2b (100710307): protein Jumonji [K11478]
* aurkb (100706117): aurora kinase B isoform X1 [K11479; EC 2.7.11.1]
* mtf2 (100697914): metal regulatory transcription factor 2 [K11485]
* phf19 (100710970): PHD finger protein 19 [K11486]
* pcgf1 (100694497): polycomb group RING finger protein 1 [K11487]
* pcgf3 (100698744): polycomb group RING finger protein 3 [K11488]
* pcgf5b (100707220): polycomb group RING finger protein 5 [K11489]
* dcaf7 (100702343): DDB1- and CUL4-associated factor 7 [K11805]
* 100709567: DDB1- and CUL4-associated factor 7 [K11805]
* usp7 (100709815): ubiquitin carboxyl-terminal hydrolase 7 isoform X1 [K11838; EC 3.4.19.12]
* usp16 (100695149): ubiquitin carboxyl-terminal hydrolase 16 [K11844; EC 3.4.19.12]
* usp45 (100700671): ubiquitin carboxyl-terminal hydrolase 45 isoform X3 [K11844; EC 3.4.19.12]
* tex10 (100692731): pre-rRNA-processing protein IPI1 [K14827]
* wdr5 (100690256): COMPASS component SWD3 [K14963]
* hcfc1a (100695550): host cell factor 1 isoform X1 [K14966]
* hcfc1b (100703662): host cell factor 1 isoform X1 [K14966]
* ezh1 (100695015): histone-lysine N-methyltransferase EZH1 [K17451; EC 2.1.1.356]
* 100702174: zinc finger protein aebp2 isoform X2 [K17452]
* auts2a (100698981): autism susceptibility gene 2 protein [K23214]
* 100706598: bcl-6 corepressor [K23215]
* bcor (100710160): bcl-6 corepressor [K23215]
* mbd5 (100710054): methyl-CpG-binding domain protein 5 [K23219]
* mgaa (100701498): uncharacterized protein LOC100701498 [K23399]
* bcorl1 (102076091): BCL-6 corepressor-like protein 1 [K26199]
* fbrs (102079060): fibrosin-1 [K26253]
* fbrsl1 (102079033): fibrosin-1-like protein [K26254]
* lcor (100705619): ligand-dependent corepressor [K26260]
* sfmbt2 (100692628): scm-like with four MBT domains protein [K26269]
* sfmbt1 (100705929): scm-like with four MBT domains protein [K26269]
* mbd6 (102079201): methyl-CpG-binding domain protein 6 [K26585]
